Taste transduction - Bos taurus (cow)
KEGG pathway bta04742
Organism: Bos taurus (cow) (Eukaryotes > Animals > Mammals > Artiodactyla)
Genes are placed on KEGG's reference pathway by orthology. The organism may not use every step.
Class: Organismal Systems > Sensory system

Five basic tastes are recognized by humans and most other animals - bitter, sweet, sour, salty and umami. In vertebrates, taste stimuli are detected by taste receptor cells (TRCs). At least three distinct cell types are found in mammalian taste buds : type I cells, type II cells, and type III cells. Type I cells express epithelial sodium channel (ENaC) and are considered to be the major mediator of perception of low salt. In type II cells, transduction of bitter, sweet and umami is mediated by a canonical PLC-beta/IP3-signaling cascade, which culminates in the opening of the TRPM5 ion channel. This produces a depolarization that may allow CALMH1 channels to open and release ATP, which serves as a neurotransmitter to activate closely associated nerve afferents expressing P2X2, P2X3 receptors and adjacent type III cells expressing P2Y4 receptors. Type II taste cells also secrete acetylcholine (ACh) that appears to stimulate muscarinic receptors, specifically M3, on the same or neighboring Type II cells. This muscarinic feedback augments taste-evoked release of ATP. In type III cells, sour taste is initiated when protons enter through apically located proton-selective ion channels: polycystic kidney disease 2-like 1 protein (PKD2L1) and polycystic kidney disease 1-like 3 protein (PKD1L3) channels. Weak acids may also activate sour cells by penetrating the cell membrane and leading to closure of resting K+ channels and membrane depolarization. Further, voltage-gated Ca2+ channels are activated and release vesicular serotonin (5-HT), norepinephrine (NE) and gamma-aminobutyric acid (GABA). 5-HT and GABA provide negative paracrine feedback onto receptor cells by activating 5-HT1A and GABAA, GABAB receptors, respectively. 5-HT also functions as a transmitter between presynaptic cells and the sensory afferent.

## Interactions and regulation (reference wiring, genes placed by orthology)
  Saccharin sodium anhydrous/Acesulfame potassium (NF)/Cyclamate activates the complex of TAS1R3 + TAS1R2.
  The complex of TAS1R3 + TAS1R2 activates GNAT3/GNB3/GNG13.
  GNAT3/GNB3/GNG13 activates PLCB4 group (PLCB4, PLCB1, PLCB2, PLCB3) and PDE1A/PDE1B/PDE1C.
  PLCB4 group activates D-myo-Inositol 1,4,5-trisphosphate.
  D-myo-Inositol 1,4,5-trisphosphate activates ITPR3.
  Sucrose/D-Fructose/D-Glucose activates the complex of TAS1R3 + TAS1R2.
  D-Phenylalanine/D-Alanine/D-Serine activates the complex of TAS1R3 + TAS1R2.
  ADCY4/ADCY6/ADCY8 activates 3',5'-Cyclic AMP.
  3',5'-Cyclic AMP activates PRKACA/PRKACB/PRKX.
  TAS1R2 binds TAS1R3.
  Calcium cation activates TRPM5.
  SCN2A/SCN3A/SCN9A activates CALHM1.
  GMP activates GRM1/GRM4 and the complex of TAS1R1 + TAS1R3.
  The complex of TAS1R1 + TAS1R3 activates GNAT3/GNB3/GNG13.
  IMP activates GRM1/GRM4 and the complex of TAS1R1 + TAS1R3.
  L-Glutamate activates GRM1/GRM4 and the complex of TAS1R1 + TAS1R3.
  TAS1R1 binds TAS1R3.
  Acetylcholine activates CHRM3.
  CHRM3 indirectly activates CALHM1.
  ATP activates P2RX2, P2RX3, P2RY1 and P2RY4.
  Hydrochloric acid activates the complex of PKD2L1 + PKD1L3.
  Citrate activates the complex of PKD2L1 + PKD1L3.
  (S)-Malate activates the complex of PKD2L1 + PKD1L3.
  PKD1L3 binds PKD2L1.
  4-Aminobutanoate activates GABBR1/GABBR2 and GABRA2 group (GABRA2, GABRA3, GABRA4, GABRA5, GABRA6, GABRA1).
  Serotonin activates HTR1B group (HTR1B, HTR1D, HTR1A, HTR1F, HTR1E).
  Serotonin activates HTR3C group (HTR3C, HTR3B, HTR3A, 532114 [HTR3], 616094 [HTR3]) by binding.

## Genes
  ENTPD2 (100126045): ectonucleoside triphosphate diphosphohydrolase 2 [K01509; EC 3.6.1.-]
  CHRM3 (281685): muscarinic acetylcholine receptor M3 [K04131]
  HTR1B (317707): 5-hydroxytryptamine receptor 1B [K04153]
  HTR1D (407136): 5-hydroxytryptamine receptor 1D [K04153]
  HTR1A (407137): 5-hydroxytryptamine receptor 1A [K04153]
  HTR1F (407196): 5-hydroxytryptamine receptor 1F [K04153]
  HTR1E (616356): 5-hydroxytryptamine receptor 1E [K04153]
  P2RY1 (281963): P2Y purinoceptor 1 [K04270]
  P2RY4 (514653): P2Y purinoceptor 4 [K04271]
  CACNA1A (282648): voltage-dependent P/Q-type calcium channel subunit alpha-1A [K04344]
  PRKACA (282322): cAMP-dependent protein kinase catalytic subunit alpha [K04345; EC 2.7.11.11]
  PRKACB (282323): cAMP-dependent protein kinase catalytic subunit beta [K04345; EC 2.7.11.11]
  PRKX (505773): protein kinase, X-linked [K04345; EC 2.7.11.11]
  GNG13 (517006): guanine nucleotide-binding protein G(I)/G(S)/G(O) subunit gamma-13 [K04547]
  GRM1 (540485): metabotropic glutamate receptor 1 [K04603]
  GRM4 (790333): metabotropic glutamate receptor 4 isoform X1 [K04607]
  GABBR1 (513785): gamma-aminobutyric acid type B receptor subunit 1 isoform 2 precursor [K04615]
  GABBR2 (517040): gamma-aminobutyric acid type B receptor subunit 2 [K04615]
  TAS1R1 (523473): taste receptor type 1 member 1 [K04624]
  TAS1R2 (529847): taste receptor type 1 member 2 precursor [K04625]
  TAS1R3 (101904771): taste receptor type 1 member 3 isoform X2 [K04626]
  HTR3C (519394): 5-hydroxytryptamine receptor 3C precursor [K04819]
  532114: 5-hydroxytryptamine receptor 3C [K04819]
  HTR3B (541055): 5-hydroxytryptamine receptor 3B [K04819]
  616094: 5-hydroxytryptamine receptor 3E [K04819]
  HTR3A (617674): 5-hydroxytryptamine receptor 3A precursor [K04819]
  SCNN1A (282348): amiloride-sensitive sodium channel subunit alpha [K04824]
  SCNN1B (533355): amiloride-sensitive sodium channel subunit beta [K04825]
  SCNN1G (617802): amiloride-sensitive sodium channel subunit gamma [K04827]
  ASIC2 (617930): acid-sensing ion channel 2 [K04828]
  SCN2A (539718): sodium channel protein type 2 subunit alpha [K04834]
  SCN3A (534223): sodium channel protein type 3 subunit alpha isoform X2 [K04836]
  SCN9A (533065): sodium channel protein type 9 subunit alpha [K04841]
  CACNA1C (408015): voltage-dependent L-type calcium channel subunit alpha-1C isoform X1 [K04850]
  KCNK5 (782166): potassium channel subfamily K member 5 [K04916]
  HCN4 (785689): potassium/sodium hyperpolarization-activated cyclic nucleotide-gated channel 4 [K04957]
  ITPR3 (281879): inositol 1,4,5-trisphosphate receptor type 3 [K04960]
  TRPM5 (100299596): transient receptor potential cation channel subfamily M member 5 [K04980]
  PKD1L3 (100138604): LOW QUALITY PROTEIN: polycystin-1-like protein 3 [K04989]
  PKD2L1 (521231): polycystin-2-like protein 1 isoform X2 [K04990]
  GABRA2 (282236): gamma-aminobutyric acid receptor subunit alpha-2 precursor [K05175]
  GABRA3 (282237): gamma-aminobutyric acid receptor subunit alpha-3 precursor [K05175]
  GABRA4 (282238): gamma-aminobutyric acid receptor subunit alpha-4 precursor [K05175]
  GABRA5 (523515): gamma-aminobutyric acid receptor subunit alpha-5 precursor [K05175]
  GABRA6 (539194): gamma-aminobutyric acid receptor subunit alpha-6 [K05175]
  GABRA1 (780973): gamma-aminobutyric acid receptor subunit alpha-1 precursor [K05175]
  P2RX2 (527499): P2X purinoceptor 2 [K05216]
  P2RX3 (530468): P2X purinoceptor 3 [K05217]
  PLCB4 (281985): 1-phosphatidylinositol 4,5-bisphosphate phosphodiesterase beta-4 [K05858; EC 3.1.4.11]
  PLCB1 (287026): 1-phosphatidylinositol 4,5-bisphosphate phosphodiesterase beta-1 [K05858; EC 3.1.4.11]
  PLCB2 (508888): 1-phosphatidylinositol 4,5-bisphosphate phosphodiesterase beta-2 [K05858; EC 3.1.4.11]
  PLCB3 (515669): 1-phosphatidylinositol 4,5-bisphosphate phosphodiesterase beta-3 [K05858; EC 3.1.4.11]
  GNB3 (513340): guanine nucleotide-binding protein G(I)/G(S)/G(T) subunit beta-3 [K07825]
  ADCY4 (788151): adenylate cyclase type 4 [K08044; EC 4.6.1.1]
  ADCY6 (509936): adenylate cyclase type 6 [K08046; EC 4.6.1.1]
  ADCY8 (535017): adenylate cyclase type 8 [K08048; EC 4.6.1.1]
  100140395: taste receptor type 2 [K08474]
  TAS2R7 (100300284): taste receptor type 2 [K08474]
  TAS2R8 (107132518): taste receptor type 2 [K08474]
  TAS2R39 (530866): taste receptor type 2 [K08474]
  TAS2R10 (664636): taste receptor type 2 [K08474]
  BOTA-T2R10B (664637): taste receptor type 2 [K08474]
  TAS2R16 (664638): taste receptor type 2 [K08474]
  TAS2R46 (664639): taste receptor type 2 [K08474]
  T2R12 (664643): taste receptor type 2 [K08474]
  T2R10C (664644): taste receptor type 2 [K08474]
  TAS2R3 (664645): taste receptor type 2 [K08474]
  TAS2R42 (664646): taste receptor type 2 [K08474]
  T2R65A (664647): taste receptor type 2 [K08474]
  TAS2R4 (664648): taste receptor type 2 [K08474]
  TAS2R1 (664649): taste receptor type 2 [K08474]
  782957: taste receptor type 2 [K08474]
  TAS2R9 (784559): taste receptor type 2 [K08474]
  TAS2R40 (785133): taste receptor type 2 [K08474]
  785618: taste receptor type 2 [K08474]
  TAS2R60 (785676): taste receptor type 2 [K08474]
  TAS2R41 (785715): taste receptor type 2 [K08474]
  TAS2R5 (787666): taste receptor type 2 [K08474]
  TAS2R38 (787789): taste receptor type 2 [K08474]
  PDE1A (281969): dual specificity calcium/calmodulin-dependent 3',5'-cyclic nucleotide phosphodiesterase 1A [K13755; EC 3.1.4.17]
  PDE1B (281970): dual specificity calcium/calmodulin-dependent 3',5'-cyclic nucleotide phosphodiesterase 1B [K13755; EC 3.1.4.17]
  PDE1C (526211): dual specificity calcium/calmodulin-dependent 3',5'-cyclic nucleotide phosphodiesterase 1C isoform X6 [K13755; EC 3.1.4.17]
  GNAT3 (516262): guanine nucleotide-binding protein G(t) subunit alpha-3 [K19729]
  CALHM1 (532026): calcium homeostasis modulator protein 1 [K19738]
